MapMan bin: Protein modification > phosphorylation > CAMK protein kinase superfamily > protein kinase (CDPK)
Species: Triticum dicoccoides
Database: MapMan bin assignment (PLAZA 5.0)
Identifier: 18.4.5.4
Parent bin: Protein modification > phosphorylation > CAMK protein kinase superfamily

Genes assigned to this bin (50):
TRIDC2AG065100, LOC119348279, TRIDC6AG061550, LOC119300691, TRIDC5AG066400, LOC119323569, TRIDC2BG038220, TRIDC3AG048090, TRIDC2AG033800, LOC119277481, LOC119308031, TRIDC2BG030100, TRIDC2BG033530, TRIDC2AG029830, TRIDC6BG015580, LOC119297182, TRIDC5BG018800, TRIDC4AG043860, TRIDC5AG020280, LOC119314175, LOC119311112, TRIDC1BG071580, LOC119269478, LOC119283200, TRIDC2AG025680,
LOC119338170, TRIDC6AG011450, LOC119277330, TRIDC5BG024550, TRIDC4BG004990, LOC119286385, TRIDC5BG065810, TRIDC5BG018720, TRIDC5BG065760, TRIDC5AG061700, TRIDC4AG030020, LOC119295385, LOC119302284, LOC119303919, LOC119334485, TRIDC5BG071320, TRIDC1BG052010, TRIDC3AG033670, TRIDC3BG038210, TRIDC5AG061750, TRIDC6BG068590, LOC119294043, LOC119365627, TRIDC4BG020540, LOC119317457
